Pathway: Glycerophospholipid metabolism - Kluyvera ascorbata
KEGG pathway kas00564
Organism: Kluyvera ascorbata (Prokaryotes > Bacteria > Enterobacteria > Kluyvera)
Genes are placed on KEGG's reference pathway by orthology. The organism may not use every step.
Class: Metabolism > Lipid metabolism

Reactions:
  sn-Glycerol 3-phosphate <=> Glycerone phosphate. sn-Glycerol 3-phosphate + NAD+ <=> Glycerone phosphate + NADH + H+ (R00842, EC 1.1.1.94). Catalysed by glycerol-3-phosphate dehydrogenase (NAD(P)+): gpsA (KATP_01520).
  sn-Glycerol 3-phosphate <=> Glycerone phosphate. sn-Glycerol 3-phosphate + NADP+ <=> Glycerone phosphate + NADPH + H+ (R00844, EC 1.1.1.94). Catalysed by glycerol-3-phosphate dehydrogenase (NAD(P)+): gpsA.
  sn-Glycerol 3-phosphate <=> Glycerone phosphate. sn-Glycerol 3-phosphate + FAD <=> Glycerone phosphate + FADH2 (R00848, EC 1.1.5.3). Catalysed by glycerol-3-phosphate dehydrogenase: KATP_03110, glpA (KATP_14230); glycerol-3-phosphate dehydrogenase subunit B: glpB (KATP_14220); glycerol-3-phosphate dehydrogenase subunit C: glpC (KATP_14210).

Modules complete in this genome:
  Phosphatidylethanolamine (PE) biosynthesis, PA => PS => PE (M00093)
